2025493.29 (emmamglass/ProbioticsAndWomensHealth): Vitamin B6 metabolism
Organism: Blautia hominis
9 reactions and 12 genes.
The model file names no subsystems; reactions are grouped by the subsystem or pathway that their identifiers have in BiGG, VMH, KEGG or MetaCyc, so a group may be only a fragment of its pathway.
The model names genes by KEGG entries, such as tpie:A7C91_06780. These are probably homologs, not this organism's own genes.

1. O-Phospho-4-hydroxy-L-threonine phospho-lyase (adding water), EC 4.2.3.1
   4-(Phosphonooxy)-threonine + H2O => 4-Hydroxy-L-threonine + Phosphate  (cytosol)
   Genes: tpie:A7C91_06780 or bpro:PMF13cell1_03625 or tpaf:A3L08_04545

2. NAD-dependent threonine 4-phosphate dehydrogenase, EC 1.1.1.262
   NAD + 4-(Phosphonooxy)-threonine <=> 2-Amino-3-oxo-4-phosphonooxybutyrate + NADH + H+  (cytosol)
   Genes: rhj:HZY79_12550 or del:DelCs14_4721

3. rxn05116
   H+ + 2-Amino-3-oxo-4-phosphonooxybutyrate => 3-Amino-2-oxopropyl phosphate + CO2  (cytosol)
   Genes: rhj:HZY79_12550 or del:DelCs14_4721

4. PYRIDOXINE-4-DEHYDROGENASE-RXN, EC 1.1.1.65
   Pyridoxol + NADP <=> Pyridoxal + NADPH + H+  (cytosol)
   Genes: rru:Rru_A1059 or hti:HTIA_1518

5. 1.4.3.5 (Plastidal)
   Pyridoxine phosphate + O2 => Pyridoxal phosphate + H2O2  (cytosol)
   Genes: metz:METMT2_0748 or vai:BU251_05460 or clj:CLJU_c32260 or abae:CL176_07285

6. 1.4.3.5 (Plastidal)
   Pyridoxamine phosphate + H2O + O2 => NH3 + Pyridoxal phosphate + H2O2  (cytosol)
   Genes: metz:METMT2_0748 or vai:BU251_05460 or clj:CLJU_c32260 or abae:CL176_07285

7. Pyridoxine:oxygen oxidoreductase (deaminating), EC 1.1.3.12, 1.4.3.5
   O2 + Pyridoxol => H2O2 + Pyridoxal  (cytosol)
   Genes: metz:METMT2_0748 or vai:BU251_05460 or clj:CLJU_c32260 or abae:CL176_07285

8. Pyridoxamine:oxygen oxidoreductase (deaminating), EC 1.4.3.5
   PM + H2O + O2 => NH3 + H2O2 + Pyridoxal  (cytosol)
   Genes: metz:METMT2_0748 or vai:BU251_05460 or clj:CLJU_c32260 or abae:CL176_07285

9. O-Phospho-4-hydroxy-L-threonine:2-oxoglutarate aminotransferase, EC 2.6.1.52
   4-(Phosphonooxy)-threonine + 2-Oxoglutarate <=> 2-Oxo-3-hydroxy-4-phosphobutanoate + L-Glutamate  (cytosol)
   Genes: byl:A4V09_04170